Organism: Salinispora tropica CNB-440. Proteins placed by automatic annotation (unreviewed entries).

Member: UDP-glucose 4-epimerase (EC 5.1.3.2). Genes: Strop_0795 (A4X322)
  UDP-alpha-D-glucose = UDP-alpha-D-galactose [RHEA:22168]

Pathway: galactose metabolism (carbohydrate metabolism) in Salinispora tropica CNB-440.
